EMBL GEMs Dyadobacter crusticola DSM 16708: Lipopolysaccharide Biosynthesis / Recycling
Organism: Dyadobacter crusticola DSM 16708
69 reactions and 29 genes.
The model file names no subsystems; reactions are grouped by the subsystem or pathway that their identifiers have in BiGG, VMH, KEGG or MetaCyc, so a group may be only a fragment of its pathway.

reaction | equation | compartment | EC | gene rule | PMID
KDOPS: 3-deoxy -D-manno-octulosonic -acid 8-phosphate synthase | D-Arabinose 5-phosphate + H2O + Phosphoenolpyruvate → 3-Deoxy-D-manno-octulosonate 8-phosphate + Phosphate | cytosol | 2.5.1.55 | WP_031529463.1 | -
KDOPP: 3-deoxy-manno-octulosonate-8-phosphatase | H2O + 3-Deoxy-D-manno-octulosonate 8-phosphate → 3-Deoxy-D-manno-2-octulosonate + Phosphate | cytosol | 3.1.3.45 | WP_031528369.1 | -
KDOCT2: 3-deoxy-manno-octulosonate cytidylyltransferase | CTP + 3-Deoxy-D-manno-2-octulosonate → CMP-3-deoxy-D-manno-octulosonate + Diphosphate | cytosol | 2.7.7.38 | WP_031525651.1 | -
MOAT: 3-deoxy-D-manno-octulosonic acid transferase | CMP-3-deoxy-D-manno-octulosonate + 2,3,2'3'-Tetrakis(beta-hydroxymyristoyl)-D-glucosaminyl-1,6-beta-D-glucosamine 1,4'-bisphosphate → CMP + H+ + KDO-lipid IV(A) | cytosol | 2.4.99.12 | WP_031530719.1 | -
MOAT2: 3-deoxy-D-manno-octulosonic acid transferase | CMP-3-deoxy-D-manno-octulosonate + KDO-lipid IV(A) → CMP + H+ + KDO(2)-lipid IV(A) | cytosol | 2.4.99.13 | WP_031530719.1 | -
EDTXS1: Endotoxin Synthesis (lauroyl transferase) | Dodecanoyl-ACP (n-C12:0ACP) + KDO(2)-lipid IV(A) → Acyl carrier protein + KDO(2)-lipid IV(A) with laurate | cytosol | 2.3.1.241 | - | -
UAGAAT: UDP-N-acetylglucosamine acyltransferase | (R)-3-Hydroxytetradecanoyl-[acyl-carrier protein] + UDP-N-acetyl-D-glucosamine ⇌ Acyl carrier protein + UDP-3-O-(3-hydroxytetradecanoyl)-N-acetylglucosamine | cytosol | 2.3.1.129 | WP_031530497.1 or (WP_015813362.1 and WP_031530497.1) | -
UAGAATN: UDP-2-N-acetylglucose-2,3-diamine acyltransferase | (R)-3-Hydroxytetradecanoyl-[acyl-carrier protein] + UDP-2-N-acetylglucose-2,3-diamine ⇌ Acyl carrier protein + H+ + UDP-3-N-(3-hydroxytetradecanoyl)-2-N-acetylglucosediamine | cytosol | - | WP_031530497.1 | -
UHGADAN: UDP-3-N-2-N-acetylglucosediamine deacetylase | H2O + UDP-3-N-(3-hydroxytetradecanoyl)-2-N-acetylglucosediamine → Acetate + UDP-3-N-(3-hydroxytetradecanoyl)-glucose-2,3-diamine | cytosol | - | - | -
U23GAATN: UDP-3-N-(3-hydroxymyristoyl)glucosediamine 2-N-acyltransferase | (R)-3-Hydroxytetradecanoyl-[acyl-carrier protein] + UDP-3-N-(3-hydroxytetradecanoyl)-glucose-2,3-diamine → Acyl carrier protein + H+ + UDP-2,3-bis(3-hydroxytetradecanoyl)glucosediamine | cytosol | - | WP_031530499.1 | -
LPADSSN: Lipid A disaccaride synthase (glucosediaminyl) | 2,3-Bis(3-hydroxytetradecanoyl)-beta-D-glucosediamine 1-phosphate + UDP-2,3-bis(3-hydroxytetradecanoyl)glucosediamine → H+ + UDP + Lipid A Disaccharide (glucosediaminyl) | cytosol | - | WP_031526705.1 | -
TDSKN: Tetraacyldisaccharide 4'kinase (glucosediaminyl) | ATP + Lipid A Disaccharide (glucosediaminyl) → ADP + H+ + 2,3,2'3'-Tetrakis(beta-hydroxymyristoyl)-D-glucosaminyl-1,6-beta-D-glucosediaminyl 1,4'-bisphosphate | cytosol | - | WP_031529233.1 | -
MOATN: 3-deoxy-D-manno-octulosonic acid transferase (glucosediaminyl) | CMP-3-deoxy-D-manno-octulosonate + 2,3,2'3'-Tetrakis(beta-hydroxymyristoyl)-D-glucosaminyl-1,6-beta-D-glucosediaminyl 1,4'-bisphosphate → CMP + H+ + KDO-lipid IV(A) (glucosediaminyl) | cytosol | - | WP_031530719.1 | -
MOAT2N: 3-deoxy-D-manno-octulosonic acid transferase (glucosediaminyl) | CMP-3-deoxy-D-manno-octulosonate + KDO-lipid IV(A) (glucosediaminyl) → CMP + H+ + KDO(2)-lipid IV(A) (glucosediaminyl) | cytosol | - | WP_031530719.1 | -
EDTXS1N: Endotoxin Synthesis (lauroyl transferase) (glucosediaminyl) | Dodecanoyl-ACP (n-C12:0ACP) + KDO(2)-lipid IV(A) (glucosediaminyl) → Acyl carrier protein + KDO(2)-lipid IV(A) with laurate (glucosediaminyl) | cytosol | - | - | -
EDTXS2N: Endotoxin Synthesis (myristoyl transferase) (glucosediaminyl) | Myristoyl-ACP (n-C14:0ACP) + KDO(2)-lipid IV(A) with laurate (glucosediaminyl) → Acyl carrier protein + KDO(2)-lipid (A) (glucosediaminyl) | cytosol | - | - | -
HEPT1N: Heptosyltransferase I (LPS core synthesis) (glucosediaminyl) | ADP-L-glycero-D-manno-heptose + KDO(2)-lipid (A) (glucosediaminyl) → ADP + H+ + Heptosyl-kdo2-lipidA (glucosediaminyl) | cytosol | - | - | -
HEPT2N: Heptosyltransferase II (LPS core synthesis) (glucosediaminyl) | ADP-L-glycero-D-manno-heptose + Heptosyl-kdo2-lipidA (glucosediaminyl) → ADP + H+ + Heptosyl-heptosyl-kdo2-lipidA (glucosediaminyl) | cytosol | - | WP_051663925.1 | -
GLCTR4N: Glucosyltransferase (LPS core synthesis) (glucosediamine) (glucosyl-(1->4Hep1)-heptosyl-(1->3)-heptosyl-(1->5)-kdo2-lipidA) | UDPglucose + Heptosyl-heptosyl-kdo2-lipidA (glucosediaminyl) → H+ + UDP + Glucosyl-heptosyl-heptosyl-kdo2-lipidA (glucosediamine) | cytosol | - | WP_035333224.1 | -
HEPT5N: Heptosyltransferase (LPS core synthesis) (glucosediamine) (heptosyl-(1->3Hep2)-glucosyl-(1->4Hep1)-heptosyl-(1->3)-heptosyl-(1->5)-kdo2-lipidA) | ADP-L-glycero-D-manno-heptose + Glucosyl-heptosyl-heptosyl-kdo2-lipidA (glucosediamine) → ADP + H+ + Heptosyl-glucosyl-heptosyl-heptosyl-kdo2-lipidA (glucosediamine) | cytosol | - | - | -
GM2LIPAabcpp: Geobacter metallireucens modelified lipid A transport via ABC system (periplasm) | ATP [cytosol] + H2O [cytosol] + Heptosyl-glucosyl-heptosyl-heptosyl-kdo2-lipidA (glucosediamine) [cytosol] → ADP [cytosol] + H+ [cytosol] + Phosphate [cytosol] + Heptosyl-glucosyl-heptosyl-heptosyl-kdo2-lipidA (glucosediamine) [periplasm] | several | - | WP_031527190.1 | -
LA4NTGM2pp: 4-amino-4-deoxy-L-arabinotransferase (LPS lipid A modification, periplasmic face of membrane)) | Undecaprenyl phosphate-4-amino-4-deoxy-L-arabinose + Heptosyl-glucosyl-heptosyl-heptosyl-kdo2-lipidA (glucosediamine) → Undecaprenyl phosphate + 4-Amino-4-deoxy-L-arabinose modified core oligosaccharide lipid A (G. metallireducens, variant 2) | periplasm | - | WP_031525552.1 | -
GM2LIPAabctex: G. metallireducens core lipid A transport via ABC system (periplasm to extracellular) | ATP [cytosol] + H2O [cytosol] + 4-Amino-4-deoxy-L-arabinose modified core oligosaccharide lipid A (G. metallireducens, variant 2) [periplasm] → ADP [cytosol] + H+ [cytosol] + Phosphate [cytosol] + 4-Amino-4-deoxy-L-arabinose modified core oligosaccharide lipid A (G. metallireducens, variant 2) [extracellular space] | several | - | - | -
UDCPPtppi: Undecaprenyl phosphate transport (cytoplasm to periplasm) | Undecaprenyl phosphate [periplasm] → Undecaprenyl phosphate [cytosol] | several | - | - | -
USHDN: UDP-N-2,N-3-di-(3-hydroxyacyl)glucosediamine pyrophosphatase | H2O + UDP-2,3-bis(3-hydroxytetradecanoyl)glucosediamine → 2 H+ + UMP + 2,3-Bis(3-hydroxytetradecanoyl)-beta-D-glucosediamine 1-phosphate | cytosol | - | WP_031530476.1 | -
UHGADA: UDP-3-O-acetylglucosamine deacetylase | H2O + UDP-3-O-(3-hydroxytetradecanoyl)-N-acetylglucosamine → Acetate + UDP-3-O-(3-hydroxytetradecanoyl)-D-glucosamine | cytosol | 3.5.1.108 | WP_031530498.1 | -
U23GAAT: UDP-3-O-(3-hydroxymyristoyl)glucosamine acyltransferase | (R)-3-Hydroxytetradecanoyl-[acyl-carrier protein] + UDP-3-O-(3-hydroxytetradecanoyl)-D-glucosamine → Acyl carrier protein + H+ + UDP-2,3-bis(3-hydroxytetradecanoyl)glucosamine | cytosol | 2.3.1.191 | WP_031530499.1 | -
LPADSS: Lipid A disaccaride synthase | 2,3-Bis(3-hydroxytetradecanoyl)-beta-D-glucosaminyl 1-phosphate + UDP-2,3-bis(3-hydroxytetradecanoyl)glucosamine → H+ + Lipid A Disaccharide + UDP | cytosol | 2.4.1.182 | WP_031526705.1 | -
TDSK: Tetraacyldisaccharide 4'kinase | ATP + Lipid A Disaccharide → ADP + H+ + 2,3,2'3'-Tetrakis(beta-hydroxymyristoyl)-D-glucosaminyl-1,6-beta-D-glucosamine 1,4'-bisphosphate | cytosol | 2.7.1.130 | WP_031529233.1 | -
USHD: UDP-sugar hydrolase | H2O + UDP-2,3-bis(3-hydroxytetradecanoyl)glucosamine → 2 H+ + 2,3-Bis(3-hydroxytetradecanoyl)-beta-D-glucosaminyl 1-phosphate + UMP | cytosol | 3.6.1.54 | WP_031530476.1 | -
EDTXS2: Endotoxin Synthesis (myristoyl transferase) | KDO(2)-lipid IV(A) with laurate + Myristoyl-ACP (n-C14:0ACP) → Acyl carrier protein + KDO(2)-lipid (A) | cytosol | 2.3.1.243 | - | -
HEPT1: Heptosyltransferase I (LPS core synthesis) | ADP-L-glycero-D-manno-heptose + KDO(2)-lipid (A) → ADP + H+ + Heptosyl-kdo2-lipidA | cytosol | 2.4 | - | -
HEPT2: Heptosyltransferase II (LPS core synthesis) | ADP-L-glycero-D-manno-heptose + Heptosyl-kdo2-lipidA → ADP + H+ + Heptosyl-heptosyl-kdo2-lipidA | cytosol | 2 | WP_051663925.1 | -
HEPK1: LPS heptose kinase I (LPS core synthesis) | ATP + Heptosyl-heptosyl-kdo2-lipidA → ADP + H+ + Phospho-heptosyl-heptosyl-kdo2-lipidA | cytosol | - | - | -
HEPT3: Heptosyltransferase III (LPS core synthesis) | ADP-L-glycero-D-manno-heptose + Phospho-heptosyl-heptosyl-kdo2-lipidA → ADP + H+ + Heptosyl-phospho-heptosyl-heptosyl-kdo2-lipidA | cytosol | - | - | -
HEPK2: LPS heptose kinase II (LPS core synthesis) | ATP + Heptosyl-phospho-heptosyl-heptosyl-kdo2-lipidA → ADP + H+ + Phospho-heptosyl-phospho-heptosyl-heptosyl-kdo2-lipidA | cytosol | - | - | -
MOAT3C: 3-deoxy-D-manno-octulosonic acid transferase III (LPS core biosynthesis) | CMP-3-deoxy-D-manno-octulosonate + Phospho-heptosyl-phospho-heptosyl-heptosyl-kdo2-lipidA → CMP + H+ + Kdo-phospho-heptosyl-phospho-heptosyl-heptosyl-kdo2-lipidA | cytosol | - | - | -
RHAT1: Rhamnosyltransferase I (LPS core biosynthesis) | DTDP-L-rhamnose + Kdo-phospho-heptosyl-phospho-heptosyl-heptosyl-kdo2-lipidA → DTDP + H+ + Inner core oligosaccharide lipid A (E coli) | cytosol | - | - | -
GLCTR1: Glucosyltransferase I (LPS core synthesis) | Inner core oligosaccharide lipid A (E coli) + UDPglucose → Glucosyl-inner core oligosaccharide lipid A + H+ + UDP | cytosol | - | WP_031527260.1 | -
GALT1: Galactosyltransferase I (LPS core synthesis) | Glucosyl-inner core oligosaccharide lipid A + UDPglucose → Galactosyl-glucosyl-inner core oligosaccharide lipid A + H+ + UDP | cytosol | - | WP_084165703.1 | -
GLCTR2: Glucosyltransferase II (LPS core synthesis) | Galactosyl-glucosyl-inner core oligosaccharide lipid A + UDPglucose → Glucosyl-galactosyl-glucosyl-inner core oligosaccharide lipid A + H+ + UDP | cytosol | - | - | -
GLCTR3: Glucosyltransferase III (LPS core synthesis) | Glucosyl-galactosyl-glucosyl-inner core oligosaccharide lipid A + UDPglucose → Glucosyl-glucosyl-galactosyl-glucosyl-inner core oligosaccharide lipid A + H+ + UDP | cytosol | - | WP_031527335.1 | -
HEPT4: Heptosyltransferase IV (LPS core synthesis) | ADP-L-glycero-D-manno-heptose + Glucosyl-glucosyl-galactosyl-glucosyl-inner core oligosaccharide lipid A → ADP + Core oligosaccharide lipid A + H+ | cytosol | 2.4.1.56 | - | -
COLIPAabcpp: Core oligosaccharide lipid A transport via ABC system (periplasm) | ATP [cytosol] + Core oligosaccharide lipid A [cytosol] + H2O [cytosol] → ADP [cytosol] + H+ [cytosol] + Phosphate [cytosol] + Core oligosaccharide lipid A [periplasm] | several | - | WP_031526113.1 | -
COLIPAtex: Core oligosaccharide lipid A transport via vector (periplasm to extracellular) | Core oligosaccharide lipid A [periplasm] → Core oligosaccharide lipid A [extracellular space] | several | - | - | -
O16A4Lpp: O16 anitgen (x4) ligase (periplasm) | Core oligosaccharide lipid A + (O16 antigen)x4 undecaprenyl diphosphate → H+ + (O16 antigen)x4 core oligosaccharide lipid A + Undecaprenyl diphosphate | periplasm | - | - | -
O16A4COLIPAtex: O16 antigen (x4) core oligosaccharide lipid A transport (periplasm to extracellular) | (O16 antigen)x4 core oligosaccharide lipid A [periplasm] → (O16 antigen)x4 core oligosaccharide lipid A [extracellular space] | several | - | - | -
EDTXS3: Endotoxin Synthesis (palmitoleoyl ACP) | Cis-hexadec-9-enoyl-[acyl-carrier protein] (n-C16:1) + KDO(2)-lipid IV(A) → Acyl carrier protein + KDO(2)-lipid IV(A) with palmitoleoyl | cytosol | - | WP_031526756.1 | -
EDTXS4: Endotoxin Synthesis (myristoyl transferase) | KDO(2)-lipid IV(A) with palmitoleoyl + Myristoyl-ACP (n-C14:0ACP) → Acyl carrier protein + Cold adapted KDO(2)-lipid (A) | cytosol | - | - | -
LIPACabcpp: Lipid (cold) A transport via ABC system (periplasm) | ATP [cytosol] + H2O [cytosol] + Cold adapted KDO(2)-lipid (A) [cytosol] → ADP [cytosol] + H+ [cytosol] + Phosphate [cytosol] + Cold adapted KDO(2)-lipid (A) [periplasm] | several | - | WP_031526113.1 | -
CLIPAtex: Cold lipid A transport via vector (periplasm to extracellular) | Cold adapted KDO(2)-lipid (A) [periplasm] → Cold adapted KDO(2)-lipid (A) [extracellular space] | several | - | - | -
O16AT: Rhamanosyl-N-acetylglucosamyl-undecaprenyl diphosphate O-acetyltransferase (LPS O16 antigen biosynthesis) | Acetyl-CoA + Rhamanosyl-N-acetylglucosamyl-undecaprenyl diphosphate → O-acetyl-rhamanosyl-N-acetylglucosamyl-undecaprenyl diphosphate + CoA | cytosol | - | WP_051664001.1 | -
O16GLCT1: Glucosyltransferase I (LPS O16 antigen biosynthesis) | O-acetyl-rhamanosyl-N-acetylglucosamyl-undecaprenyl diphosphate + UDPglucose → Glucosyl-O-acetyl-rhamanosyl-N-acetylglucosamyl-undecaprenyl diphosphate + H+ + UDP | cytosol | - | - | -
O16GALFT: Galactofuranosyltransferase (LPS O16 antigen biosynthesis) | Glucosyl-O-acetyl-rhamanosyl-N-acetylglucosamyl-undecaprenyl diphosphate + UDP-D-galacto-1,4-furanose → Galactofuranosyl-glucosyl-O-acetyl-rhamanosyl-N-acetylglucosamyl-undecaprenyl diphosphate + H+ + UDP | cytosol | - | - | -
O16GLCT2: Glucosyltransferase II (LPS O16 antigen biosynthesis) | Galactofuranosyl-glucosyl-O-acetyl-rhamanosyl-N-acetylglucosamyl-undecaprenyl diphosphate + UDPglucose → H+ + O16 antigen undecaprenyl diphosphate + UDP | cytosol | - | - | -
O16AUNDtpp: O16 antigen (flippase, cytoplasm to periplasm) | O16 antigen undecaprenyl diphosphate [cytosol] → O16 antigen undecaprenyl diphosphate [periplasm] | several | - | - | -
O16AP1pp: O16 antigen polymerase (periplasm) | 2 O16 antigen undecaprenyl diphosphate → H+ + (O16 antigen)x2 undecaprenyl diphosphate + Undecaprenyl diphosphate | periplasm | - | - | -
O16AP2pp: O16 antigen polymerase (periplasm) | (O16 antigen)x2 undecaprenyl diphosphate + O16 antigen undecaprenyl diphosphate → H+ + (O16 antigen)x3 undecaprenyl diphosphate + Undecaprenyl diphosphate | periplasm | - | - | -
O16AP3pp: O16 antigen polymerase (periplasm) | (O16 antigen)x3 undecaprenyl diphosphate + O16 antigen undecaprenyl diphosphate → H+ + (O16 antigen)x4 undecaprenyl diphosphate + Undecaprenyl diphosphate | periplasm | - | - | -
S7PI: Sedoheptulose 7-phosphate isomerase | Sedoheptulose 7-phosphate → D-Glycero-D-manno-heptose 7-phosphate | cytosol | 5.3.1.28 | WP_031529425.1 | -
GMHEPK: D-glycero-D-manno-heptose 7-phosphate kinase | ATP + D-Glycero-D-manno-heptose 7-phosphate → ADP + D-Glycero-D-manno-heptose 1,7-bisphosphate + H+ | cytosol | - | WP_035333635.1 | -
GMHEPPA: D-glycero-D-manno-heptose 1,7-bisphosphate phosphatase | D-Glycero-D-manno-heptose 1,7-bisphosphate + H2O → D-Glycero-D-manno-heptose 1-phosphate + Phosphate | cytosol | - | WP_031528282.1 | -
GMHEPAT: D-glycero-D-manno-hepose 1-phosphate adenyltransferase | ATP + D-Glycero-D-manno-heptose 1-phosphate + H+ → ADP-D-glycero-D-manno-heptose + Diphosphate | cytosol | 2.7.7.70 | WP_035333635.1 | -
AGMHE: ADP-D-glycero-D-manno-heptose epimerase | ADP-D-glycero-D-manno-heptose → ADP-L-glycero-D-manno-heptose | cytosol | 5.1.3.20 | WP_031526707.1 | -
UACGAMDH: UDP-N-acetylglucosamine 3-dehydrogenase, NAD-dependent | NAD+ + UDP-N-acetyl-D-glucosamine ⇌ H+ + NADH + UDP-2-acetamido-2-deoxy-alpha-D-ribo-hexopyranos-3-ulose | cytosol | - | WP_031525637.1 | -
UACGAMOAT: UDP-2-acetamido-2-deoxy-alpha-D-ribo-hexopyranos-3-ulose 3-aminotransferase | L-Glutamate + UDP-2-acetamido-2-deoxy-alpha-D-ribo-hexopyranos-3-ulose ⇌ 2-Oxoglutarate + UDP-2-N-acetylglucose-2,3-diamine | cytosol | - | WP_031528272.1 | -
UDPKAAT: UDP-4''-ketopentose:UDP-4-amino-4-deoxy-L-arabinose aminotransferase | L-Glutamate + UDP-4-keto-pyranose ⇌ 2-Oxoglutarate + Uridine 5''-diphospho-{beta}-4-deoxy-4-amino-L-arabinose | cytosol | 2.6.1.87 | WP_031528394.1 or WP_031530730.1 | -
UDPGDC: UDP-glucuronate C-4'' decarboxylase | NAD+ + UDP-D-glucuronate → CO2 + NADH + UDP-4-keto-pyranose | cytosol | 1.1.1.305 | - | -
ULA4Ntppi: Transport (cytoplasm to periplasm) | Undecaprenyl phosphate-4-amino-4-deoxy-L-arabinose [cytosol] → Undecaprenyl phosphate-4-amino-4-deoxy-L-arabinose [periplasm] | several | - | - | -

Genes: WP_031526707.1, WP_031526113.1, WP_031526756.1, WP_084165703.1, WP_031527260.1, WP_031527335.1, WP_035333224.1, WP_031527190.1, WP_035333635.1, WP_031528282.1, WP_051663925.1, WP_031525651.1, WP_031528369.1, WP_031529463.1, WP_031525552.1, WP_031526705.1, WP_031530719.1, WP_051664001.1, WP_031529425.1, WP_031529233.1, WP_031530499.1, WP_031525637.1, WP_031528272.1, WP_031530497.1, WP_015813362.1, WP_031528394.1, WP_031530730.1, WP_031530498.1, WP_031530476.1